One subsystem of EMBL GEMs Oceanimonas smirnovii ATCC BAA 899, a genome-scale metabolic model of Oceanimonas smirnovii ATCC BAA 899: 4 reactions and 3 genes.
The model file names no subsystems; reactions are grouped by the subsystem or pathway that their identifiers have in BiGG, VMH, KEGG or MetaCyc, so a group may be only a fragment of its pathway.

reaction | equation | compartment | EC | gene rule | PMID
Histidinol phosphate transaminase | L-Glutamate + 3-(Imidazol-4-yl)-2-oxopropyl phosphate -> 2-Oxoglutarate + H+ + L-Histidinol phosphate | cytosol | 2.6.1.9 | WP_019933922.1 | -
Ornithine carbamoyltransferase | Carbamoyl phosphate + L Ornithine <-> L-Citrulline + H+ + Phosphate | cytosol | 2.1.3.3 | WP_019935850.1 | -
L methionine S oxide reductase  trdrd | Reduced thioredoxin + L Methionine S oxide -> H2O + L-Methionine + Oxidized thioredoxin | cytosol | 1.8.4.13, 1.8.4.14 | WP_019934099.1 | -
L methionine S oxide reductase  H2O2 | Hydrogen peroxide + L-Methionine -> H2O + L Methionine S oxide | cytosol | - | WP_019934099.1 | -

Subsystem: Amino acids and related molecules